Organism: Olea europaea
Source: MapMan bin assignment (PLAZA 5.0)

Genes assigned to this bin (1):
- Oeu001502.2

MapMan bin: Nucleotide metabolism > purines > ribonucleotide (RN) anabolism > formylglycinamidine RN synthase
Identifier: 6.1.1.4
Parent bin: Nucleotide metabolism > purines > ribonucleotide (RN) anabolism
